Amino acid metabolism

Organism: Prunus persica
Source: Plant Reactome R-PPE-2744343; GO: amino acid metabolic process (GO:0006520)

Inferred computationally, by protein orthology, from the curated rice pathway; names of forms and residue numbers follow that pathway's proteins.

Part of: Metabolism and regulation
Contains the pathways:
- Citrulline-nitric oxide cycle
- Methionine salvage pathway
- S-adenosyl-L-methionine cycle
- S-methylmethionine cycle
- Amino acid biosynthesis
- Amino acid catabolism

Genes (sub-pathways included) (215): ACX4, LOC109946526, LOC109949081, LOC109949257, LOC18765981, LOC18766018, LOC18766258, LOC18766367, LOC18766373, LOC18766536, LOC18766587, LOC18766803, LOC18766820, LOC18766879, LOC18766983, LOC18766998, LOC18767211, LOC18767236, LOC18767254, LOC18767288, LOC18767338, LOC18767574, LOC18767698, LOC18767795, LOC18767921, LOC18767948, LOC18767997, LOC18768054, LOC18768363, LOC18768498, LOC18768639, LOC18768907, LOC18769021, LOC18769044, LOC18769052, LOC18769077, LOC18769107, LOC18769310, LOC18769367, LOC18769482, LOC18769541, LOC18769654, LOC18769757, LOC18769834, LOC18769985, LOC18770067, LOC18770200, LOC18770391, LOC18770525, LOC18770920, LOC18770979, LOC18771218, LOC18771283, LOC18771390, LOC18771555, LOC18771889, LOC18771931, LOC18771997, LOC18772177, LOC18772194, LOC18772377, LOC18772536, LOC18772592, LOC18772669, LOC18772753, LOC18772763, LOC18772863, LOC18772878, LOC18772986, LOC18773202, LOC18773383, LOC18773416, LOC18773680, LOC18773898, LOC18774142, LOC18774242, LOC18774263, LOC18774311, LOC18774393, LOC18774398, LOC18774422, LOC18774550, LOC18774576, LOC18774982, LOC18775099, LOC18775205, LOC18775260, LOC18775399, LOC18775476, LOC18775774, LOC18775810, LOC18775971, LOC18776099, LOC18776120, LOC18776436, LOC18776639, LOC18776656, LOC18776898, LOC18777073, LOC18777134, LOC18777206, LOC18777397, LOC18777636, LOC18778045, LOC18778082, LOC18778115, LOC18778148, LOC18778246, LOC18778265, LOC18778538, LOC18778568, LOC18778759, LOC18778817, LOC18779098, LOC18779102, LOC18779441, LOC18779644, LOC18779919, LOC18780245, LOC18780443, LOC18780545, LOC18780610, LOC18780627, LOC18780785, LOC18780924, LOC18780955, LOC18780967, LOC18781215, LOC18781433, LOC18781566, LOC18781611, LOC18781756, LOC18781978, LOC18782019, LOC18782104, LOC18782155, LOC18782301, LOC18782524, LOC18782593, LOC18782681, LOC18782751, LOC18782817, LOC18782864, LOC18783045, LOC18783516, LOC18783639, LOC18783736, LOC18783912, LOC18784355, LOC18784424, LOC18784593, LOC18784632, LOC18784840, LOC18784973, LOC18785174, LOC18785469, LOC18785562, LOC18785878, LOC18786763, LOC18786788, LOC18786835, LOC18787058, LOC18787104, LOC18787435, LOC18787454, LOC18787542, LOC18788092, LOC18788518, LOC18788742, LOC18788763, LOC18788805, LOC18788820, LOC18788993, LOC18789124, LOC18789212, LOC18789427, LOC18789451, LOC18789488, LOC18789734, LOC18789787, LOC18790198, LOC18790222, LOC18790558, LOC18790570, LOC18790831, LOC18790849, LOC18790892, LOC18790894, LOC18790912, LOC18791014, LOC18791153, LOC18791560, LOC18791688, LOC18791698, LOC18791833, LOC18792086, LOC18792170, LOC18792295, LOC18792423, LOC18792572, LOC18792728, LOC18793654, LOC18793879, LOC18793981, OAS-TL, PRUPE_1G259000, PRUPE_1G509500, PRUPE_3G037100, PRUPE_3G144400, PRUPE_5G166800, PRUPE_5G209200, PRUPE_6G096900, PRUPE_6G116600, PRUPE_8G013100, SAT